Oxidative phosphorylation in Microcella putealis

Class: Energy metabolism. Proteins placed by automatic annotation (unreviewed entries).

Member: cytochrome-c oxidase (EC 7.1.1.9). Genes: EV141_2309 (A0A4Q7LJH9)
  4 Fe(II)-[cytochrome c] + O2 + 8 H(+)(in) = 4 Fe(III)-[cytochrome c] + 2 H2O + 4 H(+)(out) [RHEA:11436]
